Pathway: Pentose and glucuronate interconversions - Haliotis rufescens (red abalone)
KEGG pathway hrf00040
Organism: Haliotis rufescens (red abalone) (Eukaryotes > Animals > other Protostomes > Mollusks)
Genes are placed on KEGG's reference pathway by orthology. The organism may not use every step.
Class: Metabolism > Carbohydrate metabolism

Glucuronate pathway (uronate pathway) (module M00014, partly present):
Step 1: UDP-glucose <=> UDP-glucuronate. UDP-glucose + H2O + 2 NAD+ <=> UDP-glucuronate + 2 NADH + 2 H+ (R00286, EC 1.1.1.22). Catalysed by UDPglucose 6-dehydrogenase: 124133715.
Step 2: UDP-glucuronate <=> beta-D-Glucuronoside. UDP-glucuronate + ROH <=> UDP + beta-D-Glucuronoside (R01383, EC 2.4.1.17). Catalysed by glucuronosyltransferase: 124122346, 124124276, 124132053, 124132055, 124132056, 124132057, 124132058, 124134925, 124135406, 124147287, 124150953.
Step 3: beta-D-Glucuronoside => D-Glucuronate. H2O + beta-D-Glucuronoside <=> D-Glucuronate + Alcohol (R01478, EC 3.2.1.31). Catalysed by beta-glucuronidase: 124128514, 124140231.
Step 4: D-Glucuronate <=> L-Gulonate. Reaction R01481. No gene is listed for this step.
Step 5: L-Gulonate <=> 3-Dehydro-L-gulonate. L-Gulonate + NAD+ <=> 3-Dehydro-L-gulonate + NADH + H+ (R02640, EC 1.1.1.45). Catalysed by L-gulonate 3-dehydrogenase: 124147345, 124147347, 124147351.
Step 6: 3-Dehydro-L-gulonate <=> L-Xylulose. Reaction R01905. No gene is listed for this step.
Step 7: L-Xylulose <=> Xylitol. Xylitol + NADP+ <=> L-Xylulose + NADPH + H+ (R01904, EC 1.1.1.10). Catalysed by L-xylulose reductase: 125378033.
Step 8: Xylitol <=> D-Xylulose. Xylitol + NAD+ <=> D-Xylulose + NADH + H+ (R01896, EC 1.1.1.14). Catalysed by L-iditol 2-dehydrogenase: 124111145, 124112989, 124135761, 124136554, 124136677, 124136678.
Step 9: D-Xylulose <=> D-Xylulose 5-phosphate. ATP + D-Xylulose <=> ADP + D-Xylulose 5-phosphate (R01639, EC 2.7.1.17). Catalysed by xylulokinase: 124131320.

Further reactions:
- D-Glucose 1-phosphate => UDP-glucose. UTP + D-Glucose 1-phosphate <=> Diphosphate + UDP-glucose (R00289, EC 2.7.7.9). Catalysed by UTP--glucose-1-phosphate uridylyltransferase: 124151123.
- Xylitol <=> D-Xylose. Xylitol + NADP+ <=> D-Xylose + NADPH + H+ (R01431, EC 1.1.1.21). Catalysed by aldehyde reductase: 124138137, 124143409, 124146848, 124147209.
- D-Xylose => D-Xylonolactone. D-Xylose + NADP+ <=> D-Xylonolactone + NADPH + H+ (R01430, EC 1.1.1.179). Catalysed by dihydrodiol dehydrogenase / D-xylose 1-dehydrogenase (NADP): 124113678, 124113682, 124113684, 124142983.
- D-Xylose <=> D-Xylulose (R01432, EC 5.3.1.5). Catalysed by xylose isomerase: 124142780.
- D-Ribulose 5-phosphate <=> D-Xylulose 5-phosphate (R01529, EC 5.1.3.1). Catalysed by ribulose-phosphate 3-epimerase: 124123374.
- D-Ribulose <=> D-Ribulose 5-phosphate. ATP + D-Ribulose <=> ADP + D-Ribulose 5-phosphate (R01526, EC 2.7.1.47). Catalysed by D-ribulokinase: 124134530.
- L-Arabitol <=> L-Arabinose. L-Arabitol + NAD+ <=> L-Arabinose + NADH + H+ (R01758, EC 1.1.1.21). Catalysed by aldehyde reductase: 124138137, 124143409, 124146848, 124147209.
- L-Arabitol <=> L-Arabinose. L-Arabitol + NADP+ <=> L-Arabinose + NADPH + H+ (R01759, EC 1.1.1.21). Catalysed by aldehyde reductase: 124138137, 124143409, 124146848, 124147209.
- D-Ribitol 5-phosphate <=> CDP-ribitol. CTP + D-Ribitol 5-phosphate <=> Diphosphate + CDP-ribitol (R02921, EC 2.7.7.40). Catalysed by D-ribitol-5-phosphate cytidylyltransferase: 124113481.
